Murein Biosynthesis in Geminocystis herdmanii PCC 6308
Subsystem of EMBL GEMs Geminocystis herdmanii PCC 6308, a genome-scale metabolic model of Geminocystis herdmanii PCC 6308. It holds 11 reactions and 4 genes.
The model file names no subsystems; reactions are grouped by the subsystem or pathway that their identifiers have in BiGG, VMH, KEGG or MetaCyc, so a group may be only a fragment of its pathway.

1. Murein D,D-carboxypeptidase (murein5p3p) (periplasm), EC 3.4.16.4
   H2O + Two linked disacharide pentapeptide and tripeptide murein units (uncrosslinked, middle of chain) -> D-Alanine + Two linked disacharide tetrapeptide and tripeptide murein units (uncrosslinked, middle of chain)  (periplasm)
   Genes: WP_017294176.1 or WP_017294237.1

2. Murein polymerizing transglycosylase
   2 Undecaprenyl-diphospho-N-acetylmuramoyl-(N-acetylglucosamine)-L-ala-D-glu-meso-2,6-diaminopimeloyl-D-ala-D-ala [cytosol] -> 2 H+ [cytosol] + 2 Undecaprenyl diphosphate [cytosol] + Two linked disacharide pentapeptide murein units (uncrosslinked, middle of chain) [periplasm]
   Genes: WP_017295646.1

3. Murein crosslinking transpeptidase 1A:(A2pm->D-ala) (periplasm)
   Two linked disacharide pentapeptide murein units (uncrosslinked, middle of chain) -> D-Alanine + Two disacharide linked murein units, pentapeptide crosslinked tetrapeptide (A2pm->D-ala) (middle of chain)  (periplasm)
   Genes: WP_017293877.1

4. Murein D,D-carboxypeptidase (murein5px4p) (periplasm), EC 3.4.16.4
   H2O + Two disacharide linked murein units, pentapeptide crosslinked tetrapeptide (A2pm->D-ala) (middle of chain) -> D-Alanine + Two disacharide linked murein units, tetrapeptide corsslinked tetrapeptide (A2pm->D-ala) (middle of chain)  (periplasm)
   Genes: WP_017294176.1 or WP_017294237.1

5. Murein crosslinking transpeptidase 1B:(A2pm->A2pm) (periplasm)
   Two linked disacharide pentapeptide murein units (uncrosslinked, middle of chain) -> D-Alanyl-D-alanine + Two disacharide linked murein units, pentapeptide corsslinked tripeptide (A2pm->A2pm) (middle of chain)  (periplasm)
   Genes: WP_017293877.1

6. Murein L,D-carboxypeptidase (murein5px3p) (periplasm), EC 3.4.17.13
   H2O + Two disacharide linked murein units, pentapeptide corsslinked tripeptide (A2pm->A2pm) (middle of chain) -> D-Alanyl-D-alanine + Two disacharide linked murein units, tripeptide crosslinked tripeptide (A2pm->A2pm) (middle of chain)  (periplasm)

7. Murein D,D-carboxypeptidase (murein5p5p) (periplasm), EC 3.4.16.4
   H2O + Two linked disacharide pentapeptide murein units (uncrosslinked, middle of chain) -> D-Alanine + Two linked disacharide pentapeptide and tetrapeptide murein units (uncrosslinked, middle of chain)  (periplasm)
   Genes: WP_017294176.1 or WP_017294237.1

8. Murein D,D-carboxypeptidase (murein5p4p) (periplasm), EC 3.4.16.4
   H2O + Two linked disacharide pentapeptide and tetrapeptide murein units (uncrosslinked, middle of chain) -> D-Alanine + Two linked disacharide tetrapeptide murein units (uncrosslinked, middle of chain)  (periplasm)
   Genes: WP_017294176.1 or WP_017294237.1

9. Murein polymerizing transglycosylase 2 (three linked units)
   Undecaprenyl-diphospho-N-acetylmuramoyl-(N-acetylglucosamine)-L-ala-D-glu-meso-2,6-diaminopimeloyl-D-ala-D-ala [cytosol] + Two linked disacharide pentapeptide murein units (uncrosslinked, middle of chain) [periplasm] -> H+ [cytosol] + Undecaprenyl diphosphate [cytosol] + Three linked disacharide pentapeptide murein units (uncrosslinked, middle of chain) [periplasm]

10. Murein crosslinking transpeptidase 1A:(A2pm->D-ala) (periplasm)
   Three linked disacharide pentapeptide murein units (uncrosslinked, middle of chain) -> 2 D-Alanine + Three disacharide linked murein units (pentapeptide crosslinked tetrapeptide (A2pm->D-ala) tetrapeptide corsslinked tetrapeptide (A2pm->D-ala)) (middle of chain)  (periplasm)
   Genes: WP_017293877.1

11. Murein D,D-carboxypeptidase (murein5px4px4p) (periplasm), EC 3.4.16.4
   H2O + Three disacharide linked murein units (pentapeptide crosslinked tetrapeptide (A2pm->D-ala) tetrapeptide corsslinked tetrapeptide (A2pm->D-ala)) (middle of chain) -> D-Alanine + Three disacharide linked murein units (tetrapeptide crosslinked tetrapeptide (A2pm->D-ala) & tetrapeptide corsslinked tetrapeptide (A2pm->D-ala)) (middle of chain)  (periplasm)
   Genes: WP_017294176.1 or WP_017294237.1